Pathway: Nitrogen metabolism - Peribacillus muralis
KEGG pathway bmur00910
Organism: Peribacillus muralis (Prokaryotes > Bacteria > Bacilli > Peribacillus)
Derived from the reference map by orthology, which does not show that the pathway is active here.
Class: Metabolism > Energy metabolism

[Reactions]
Nitrite => Ammonia. Ammonia + 2 H2O + 6 Oxidized ferredoxin <=> Nitrite + 6 Reduced ferredoxin + 6 H+ (R00790, EC 1.7.7.1). Catalysed by ferredoxin-nitrite reductase: ABE28_012075.
Ammonia => L-Glutamine. ATP + L-Glutamate + Ammonia <=> ADP + Orthophosphate + L-Glutamine (R00253, EC 6.3.1.2). Catalysed by glutamine synthetase: ABE28_008755.
L-Glutamate <=> Ammonia. L-Glutamate + NAD+ + H2O <=> 2-Oxoglutarate + Ammonia + NADH + H+ (R00243, EC 1.4.1.2). Catalysed by glutamate dehydrogenase: ABE28_013755, ABE28_017980, ABE28_014405.
L-Glutamate <=> Ammonia. L-Glutamate + NADP+ + H2O <=> 2-Oxoglutarate + Ammonia + NADPH + H+ (R00248, EC 1.4.1.13, 1.4.1.4). Catalysed by glutamate dehydrogenase (NADP+): ABE28_023525; glutamate synthase (NADPH) large chain: ABE28_003700, ABE28_020575; glutamate synthase (NADPH) small chain: ABE28_020570.
L-Glutamine => L-Glutamate. 2 L-Glutamate + NADP+ <=> L-Glutamine + 2-Oxoglutarate + NADPH + H+ (R00114, EC 1.4.1.13). Catalysed by glutamate synthase (NADPH) large chain: ABE28_003700, ABE28_020575; glutamate synthase (NADPH) small chain: ABE28_020570.
CO2 => HCO3-. HCO3- + H+ <=> CO2 + H2O (R10092, EC 4.2.1.1). Catalysed by carbonic anhydrase: ABE28_013025; carbonic anhydrase: ABE28_003445.
2-Nitropropane => Nitrite. Ethylnitronate + Oxygen + Reduced FMN <=> Acetaldehyde + Nitrite + FMN + H2O (R00025, EC 1.13.12.16). Catalysed by nitronate monooxygenase: ABE28_005270, ABE28_012425.
